Organism: Oropetium thomaeum
Source: MapMan bin assignment (PLAZA 5.0)

Genes assigned to this bin (1):
- Ot_Chr1_g11452

MapMan bin: Protein homeostasis > ubiquitin-proteasome system > N-degron pathways > Pro/N-degron pathway > GID ubiquitination complex > component RanBPM/GID1
Identifier: 19.2.1.3.1.1
Parent bin: Protein homeostasis > ubiquitin-proteasome system > N-degron pathways > Pro/N-degron pathway > GID ubiquitination complex
